One subsystem of EMBL GEMs Devosia enhydra ATCC 23634, a genome-scale metabolic model of Devosia enhydra ATCC 23634: 4 reactions and 1 gene.
The model file names no subsystems; reactions are grouped by the subsystem or pathway that their identifiers have in BiGG, VMH, KEGG or MetaCyc, so a group may be only a fragment of its pathway.

1. Acetyl CoA C acyltransferase  decanoyl CoA, EC 2.3.1.16
   Acetyl-CoA + Decanoyl CoA <-> 3-Oxododecanoyl-CoA + CoA  (cytosol)
   Genes: WP_072338712.1

2. Acetyl CoA C acyltransferase  dodecanoyl CoA
   Acetyl-CoA + Dodecanoyl CoA n C120CoA <-> 3-Oxotetradecanoyl-CoA + CoA  (cytosol)
   Genes: WP_072338712.1

3. Acyl CoA dehydrogenase  decanoyl CoA, EC 1.1.1, 1.3.99.3
   NAD+ + Decanoyl CoA <-> Trans-Dec-2-enoyl-CoA + H+ + NADH  (cytosol)

4. Acyl CoA dehydrogenase  dodecanoyl CoA
   NAD+ + Dodecanoyl CoA n C120CoA <-> H+ + NADH + Trans Dodec 2 enoyl CoA  (cytosol)

Subsystem: Lipids